Organism: Macaca mulatta

Receptors in cell-cell communication lists:
1. NCR2: listed by ConnectomeDB2025; inferred from the human pair; PMID 22021614

Ligand: PCNA